Organism: Juglans regia. Proteins placed by automatic annotation (unreviewed entries).

Sub-pathway: N(2)-acetyl-L-ornithine from L-glutamate
Step 1 of 4: amino-acid N-acetyltransferase (EC 2.3.1.1). Genes: LOC109002454 (A0A2I4FVT8), LOC109002458 (A0A2I4FVU6)
  L-glutamate + acetyl-CoA = N-acetyl-L-glutamate + CoA + H(+) [RHEA:24292]
Step 1 of 4: amino-acid N-acetyltransferase (EC 2.3.1.1); glutamate N-acetyltransferase (EC 2.3.1.35). Genes: LOC108981024 (A0A2I4DKG1)
  L-glutamate + acetyl-CoA = N-acetyl-L-glutamate + CoA + H(+) [RHEA:24292]
  N(2)-acetyl-L-ornithine + L-glutamate = N-acetyl-L-glutamate + L-ornithine [RHEA:15349]
Step 3 of 4: N-acetyl-gamma-glutamyl-phosphate reductase (EC 1.2.1.38). Genes: LOC109010250 (A0A2I4GRP6)
  N-acetyl-L-glutamate 5-semialdehyde + phosphate + NADP(+) = N-acetyl-L-glutamyl 5-phosphate + NADPH + H(+) [RHEA:21588]
Step 4 of 4: acetylornithine transaminase (EC 2.6.1.11). Genes: LOC109009895 (A0A2I4GQB9)
  N(2)-acetyl-L-ornithine + 2-oxoglutarate = N-acetyl-L-glutamate 5-semialdehyde + L-glutamate [RHEA:18049]

Not placed at a step:
Other members. Genes: LOC108992980 (A0A2I4EV78), LOC108994392 (A0A2I4F0F7)

Pathway: L-arginine biosynthesis (amino-acid biosynthesis) in Juglans regia.
